Organism: Nitrosopumilus maritimus SCM1, genome GCF_000018465.1 (Nitrososphaerota); 3 of 6 orthologous groups of one pathway present.

- PpsA, Phosphoenolpyruvate synthase/pyruvate phosphate dikinase (COG0574; EC 2.7.9.1;EC 2.7.9.2): NMAR_RS05100 (WP_012215334.1, 887 aa)
- PckA, Phosphoenolpyruvate carboxykinase, ATP-dependent (COG1866; EC 4.1.1.49): NMAR_RS02105 (WP_148680037.1, 534 aa)
- SuhB, Archaeal fructose-1,6-bisphosphatase (COG0483; EC 3.1.3.11): NMAR_RS01425 (WP_012214651.1, 266 aa)
Not found in this genome: PckG (COG1274), Fbp (COG0158), FbpC (COG3855)

Pathway or system: Gluconeogenesis.
